Biosynthesis of various antibiotics - Lichenicola cladoniae
KEGG pathway lck00998
Organism: Lichenicola cladoniae (Prokaryotes > Bacteria > Alphaproteobacteria > Lichenicola)
The steps and any description are KEGG's general ones. This genome's genes are matched to them by orthology.
Class: Metabolism > Biosynthesis of other secondary metabolites

[Reactions]
Anthraniloyl-CoA => 2-Methylquinolin-4-ol. Anthraniloyl-CoA + 2 Malonyl-CoA <=> 2-Methylquinolin-4-ol + 3 CO2 + 3 CoA (R12049, EC 2.3.1.-). Catalysed by acyl carrier protein: HN018_15320, HN018_16355, HN018_16500, HN018_18645.
Phosphoenolpyruvate <=> 3-Phosphonopyruvate (R00661, EC 5.4.2.9). Catalysed by phosphoenolpyruvate phosphomutase: aepX (HN018_01540).
3-Phosphonopyruvate => Phosphonoacetaldehyde. 3-Phosphonopyruvate <=> Phosphonoacetaldehyde + CO2 (R04053, EC 4.1.1.82). Catalysed by phosphonopyruvate decarboxylase: aepY (HN018_01550).
